L-valine degradation in Thelazia callipaeda

Class: Amino-acid degradation. Proteins placed by automatic annotation (unreviewed entries).

Member: 3-hydroxyisobutyryl-CoA hydrolase (EC 3.1.2.4). Genes: TCLT_LOCUS2114 (A0A0N5CPH1)
  3-hydroxy-2-methylpropanoyl-CoA + H2O = 3-hydroxy-2-methylpropanoate + CoA + H(+) [RHEA:20888]
